A KEGG organism pathway
Organism: Candidatus Mikella endobia (Prokaryotes > Bacteria > Enterobacteria > Mikella)
Projected from a reference pathway through KEGG orthologs, so not all of it need apply to this organism.

## Reactions
  Enzyme N6-(dihydrolipoyl)lysine => Enzyme N6-(lipoyl)lysine. Enzyme N6-(dihydrolipoyl)lysine + NAD+ <=> Enzyme N6-(lipoyl)lysine + NADH + H+ (R07618, EC 1.8.1.4). Catalysed by dihydrolipoyl dehydrogenase: lpdA (PMARG_ME00330).
  Succinate <=> Succinyl-CoA. ATP + Succinate + CoA <=> ADP + Orthophosphate + Succinyl-CoA (R00405, EC 6.2.1.5). Catalysed by succinyl-CoA synthetase alpha subunit: sucD (PMARG_ME00167); succinyl-CoA synthetase beta subunit: sucC (PMARG_ME00166).

This pathway is Propanoate metabolism - Candidatus Mikella endobia.
KEGG pathway cmik00640
Class: Metabolism > Carbohydrate metabolism
